Organism: Citrullus lanatus subsp. vulgaris cv. Charleston Gray
Source: WatermelonCyc enzyme list, placed on PMN pathways by enzyme name (computationally predicted pathway/genome database)

Reaction steps:
1. aldehydo-D-galacturonate <=> D-galactopyranuronate (spontaneous)
2. D-galactopyranuronate + ATP => H+ + α-D-galacturonate 1-phosphate + ADP (EC 2.7.1.44)
   enzyme: D-galacturonokinase, encoded by CLCG06G013980
3. H+ + α-D-galacturonate 1-phosphate + UTP => UDP-α-D-galacturonate + diphosphate
   no enzyme is linked to this step in the database

Genes (1): CLCG06G013980

The pathway described above is: UDP-α-D-galacturonate biosynthesis II (from D-galacturonate)

Identifier: PWY-4
Synonyms: UDP-D-galacturonate biosynthesis (salvage pathway)
Pathway class: UDP-sugar Biosynthesis
Linked pathways: UDP-α-D-galacturonate -> homogalacturonan biosynthesis
Evidence in the reference record: experimental
References: PMID 14479162, 13752745, 14479161

Summary (from the reference record of this pathway):
General Information: Galacturonate (GalA) is a major sugar residue of plant pectic polysaccharides and a minor component of some plant arabinogalactan proteins (Darvill et al., 1980; Yates et al., 1996). GalA is also found in various cell-surface polysaccharides of different Gram negative bacteria (for review see [PMID 15563616]). The existence of GalA is not restricted to Gram-negative bacteria being present in the capsular polysaccharide of the Gram-positive human pathogen type-I Streptococcus pneumoniae, as well as in certain polysaccharides of the Cyanobacterium spp.. The synthesis of GalA-containing polymers requires UDP-α-D-galacturonate (UDP-GalA). The formation of UDP-D-GalA occurs via two routes: a) a salvage pathway leading to the formation of UDP-D-GalA from free galacturonate (this pathway), and b) a de novo synthesis route involving the epimerisation of UDP-D-glucuronate by a UDP-D-glucuronate 4-epimerase (UDP-α-D-galacturonate biosynthesis I (from UDP-D-glucuronate)). In plants, the primary role of the sugar salvage pathways is presumed to be in the recycling of sugars derived from the turnover of macromolecules such as polysaccharides, galactolipids and proteoglycans, which have sugar components. Key Notes on the Enzymes: The galacturonokinase and UDP-D-galacturonate pyrophosphorylase activities characterizing this pathway have been found in plants from extracts of Phaseolus aureus; unfortunately, further enzymatic characterization is not available at this time.
